Organism: Lotus japonicus
Source: MapMan bin assignment (MapMan store resource 543)

Nitrilase (1):
lotjagi3g1v0474600

MapMan bin: Clade-specific metabolism > Brassicaceae > glucosinolate degradation
Identifier: 30.1.2
Parent bin: Clade-specific metabolism > Brassicaceae
Child terms with annotated genes: Clade-specific metabolism > Brassicaceae > glucosinolate degradation > nitrilase (1)
